One subsystem of Lactobacillus gorillae strain KZ01(T)=JCM19575(T)=DSM28356(T) (Tjmoutinho/Lactobacillus), a genome-scale metabolic model of Limosilactobacillus gorillae: 4 reactions and 6 genes.
The model file names no subsystems; reactions are grouped by the subsystem or pathway that their identifiers have in BiGG, VMH, KEGG or MetaCyc, so a group may be only a fragment of its pathway.

reaction | equation | compartment | EC | gene rule | PMID
L-cysteinylglycine dipeptidase | H2O + Cys-Gly ⇌ Glycine + L-Cysteine | cytosol | 3.4.11.1, 3.4.11.2, 3.4.11.23 | 1450649_._3_._peg_._87 or 1450649_._3_._peg_._1120 | -
L-Glutamate:L-cysteine gamma-ligase (ADP-forming) | ATP + L-Glutamate + L-Cysteine → ADP + Phosphate + H+ + gamma-Glutamylcysteine | cytosol | 6.3.2.2 | 1450649_._3_._peg_._1102 or 1450649_._3_._peg_._1554 or 1450649_._3_._peg_._95 | -
Thiosulfate:thiol sulfurtransferase | 2 GSH + H2S2O3 ⇌ H+ + Sulfite + Oxidized glutathione + H2S | cytosol | 2.8.1.3 | 1450649_._3_._peg_._797 | -
glutathione:NADP+ oxidoreductase | NADPH + H+ + Oxidized glutathione → NADP + 2 GSH | cytosol | 1.6.4.2, 1.8.1.7 | - | -

Genes: 1450649_._3_._peg_._1102, 1450649_._3_._peg_._1554, 1450649_._3_._peg_._95, 1450649_._3_._peg_._87, 1450649_._3_._peg_._1120, 1450649_._3_._peg_._797

Subsystem: Glutathione metabolism